Protein neddylation in Neohortaea acidophila

Class: Protein modification. Proteins placed by automatic annotation (unreviewed entries).

Other members. Genes: BDY17DRAFT_317015 (A0A6A6PSM6), BDY17DRAFT_249945 (A0A6A6PTB1)
